Purine biosynthesis in Porphyromonas gingivalis W83

Genome GCF_000007585.1 (Bacteroidota); 14 of 20 orthologous groups present.

- PurF, Glutamine phosphoribosylpyrophosphate amidotransferase (COG0034; EC 2.4.2.14): PG_RS02335 (WP_005875082.1, 627 aa)
  5-phospho-beta-D-ribosylamine + L-glutamate + diphosphate = 5-phospho-alpha-D-ribose 1-diphosphate + L-glutamine + H2O
- PurD, Phosphoribosylamine-glycine ligase (COG0151; EC 6.3.4.13): PG_RS05990 (WP_005873425.1, 431 aa)
  5-phospho-beta-D-ribosylamine + glycine + ATP = N(1)-(5-phospho-beta-D-ribosyl)glycinamide + ADP + phosphate + H(+)
- PurN, Folate-dependent phosphoribosylglycinamide formyltransferase (COG0299; EC 2.1.2.2): PG_RS07770 (WP_005873718.1, 193 aa)
  N(1)-(5-phospho-beta-D-ribosyl)glycinamide + (6R)-10-formyltetrahydrofolate = N(2)-formyl-N(1)-(5-phospho-beta-D-ribosyl)glycinamide + (6S)-5,6,7,8-tetrahydrofolate + H(+)
- PurL1, Phosphoribosylformylglycinamidine (FGAM) synthase, synthetase domain (COG0046; EC 6.3.5.3): PG_RS01335 (WP_005874200.1, 1234 aa)
  N(2)-formyl-N(1)-(5-phospho-beta-D-ribosyl)glycinamide + L-glutamine + ATP + H2O = 2-formamido-N(1)-(5-O-phospho-beta-D-ribosyl)acetamidine + L-glutamate + ADP + phosphate + H(+)
- PurL2, Phosphoribosylformylglycinamidine (FGAM) synthase, glutamine amidotransferase domain (COG0047; EC 6.3.5.3): PG_RS01335 (WP_005874200.1, 1234 aa)
  N(2)-formyl-N(1)-(5-phospho-beta-D-ribosyl)glycinamide + L-glutamine + ATP + H2O = 2-formamido-N(1)-(5-O-phospho-beta-D-ribosyl)acetamidine + L-glutamate + ADP + phosphate + H(+)
- PurM, Phosphoribosylaminoimidazole (AIR) synthetase (COG0150; EC 6.3.3.1): PG_RS00340 (WP_005873969.1, 388 aa)
  2-formamido-N(1)-(5-O-phospho-beta-D-ribosyl)acetamidine + ATP = 5-amino-1-(5-phospho-beta-D-ribosyl)imidazole + ADP + phosphate + H(+)
- PurE, Phosphoribosylcarboxyaminoimidazole (NCAIR) mutase (COG0041; EC 5.4.99.18): PG_RS04195 (WP_004584177.1, 168 aa)
  5-carboxyamino-1-(5-phospho-D-ribosyl)imidazole + H(+) = 5-amino-1-(5-phospho-D-ribosyl)imidazole-4-carboxylate
- PurC, Phosphoribosylaminoimidazole-succinocarboxamide (SAICAR) synthase (COG0152; EC 6.3.2.6): PG_RS04315 (WP_005875408.1, 313 aa)
  5-amino-1-(5-phospho-D-ribosyl)imidazole-4-carboxylate + L-aspartate + ATP = (2S)-2-[5-amino-1-(5-phospho-beta-D-ribosyl)imidazole-4-carboxamido]succinate + ADP + phosphate + 2 H(+)
- PurB, Adenylosuccinate lyase (COG0015; EC 4.3.2.2): PG_RS04975 (WP_005873649.1, 447 aa)
  (1) N(6)-(1,2-dicarboxyethyl)-AMP = fumarate + AMP. (2) (2S)-2-[5-amino-1-(5-phospho-beta-D-ribosyl)imidazole-4-carboxamido]succinate = 5-amino-1-(5-phospho-beta-D-ribosyl)imidazole-4-carboxamide + fumarate
- PurH, Phosphoribosylaminoimidazolecarboxamide formyltransferase (AICAR transformylase) (COG0138; EC 2.1.2.3): PG_RS06150 (WP_012457837.1, 505 aa)
  (6R)-10-formyltetrahydrofolate + 5-amino-1-(5-phospho-beta-D-ribosyl)imidazole-4-carboxamide = 5-formamido-1-(5-phospho-D-ribosyl)imidazole-4-carboxamide + (6S)-5,6,7,8-tetrahydrofolate
- PurA, Adenylosuccinate synthase (COG0104; EC 6.3.4.4): PG_RS02065 (WP_005873852.1, 423 aa)
  IMP + L-aspartate + GTP = N(6)-(1,2-dicarboxyethyl)-AMP + GDP + phosphate + 2 H(+)
- GuaB, IMP dehydrogenase/GMP reductase (COG0516; EC 1.1.1.205): PG_RS02320 (WP_004585062.1, 498 aa)
  IMP + NAD(+) + H2O = XMP + NADH + H(+)
- GuaA1, GMP synthase, glutamine amidotransferase domain (COG0518; EC 6.3.5.2): PG_RS02610 (WP_004585128.1, 506 aa)
  XMP + L-glutamine + ATP + H2O = GMP + L-glutamate + AMP + diphosphate + 2 H(+)
- GuaA2, GMP synthase, PP-ATPase domain/subunit (COG0519; EC 6.3.5.2): PG_RS02610 (WP_004585128.1, 506 aa)
  XMP + L-glutamine + ATP + H2O = GMP + L-glutamate + AMP + diphosphate + 2 H(+)
Not found in this genome: PurT (COG0027), PurU (COG0788), PurS (COG1828), PurK (COG0026), PurP (COG1759), PurO (COG3363)
